lipid IVA biosynthesis

Organism: Citrullus lanatus subsp. vulgaris cv. Charleston Gray
Source: WatermelonCyc enzyme list, placed on PMN pathways by enzyme name (computationally predicted pathway/genome database)

Identifier: NAGLIPASYN-PWY
Synonyms: lipid-A-precursor biosynthesis (E. coli)
Pathway class: Lipid IVA Biosynthesis
Linked pathways: UDP-N-acetyl-α-D-glucosamine -> UDP-N-acetyl-D-glucosamine biosynthesis I; lipid IVA (E. coli) -> Kdo transfer to lipid IVA I; a (3R)-3-hydroxytetradecanoyl-[acp] -> palmitate biosynthesis II (bacteria and plants)
Evidence in the reference record: experimental

Summary (from the reference record of this pathway):
Lipid A is a major cell envelop component of Gram-negative bacteria. There is no evidence of existence of lipid A in plants. However many gene homologous of the pathway have been identified from the Arabidopsis genome. It suggests that plants may use a similar pathway in synthesizing structural-similar compounds.

Reaction steps:
1. UDP-N-acetyl-α-D-glucosamine + a (3R)-3-hydroxytetradecanoyl-[acp] => UDP-3-O-[(3R)-3-hydroxymyristoyl]-N-acetyl-α-D-glucosamine + a soluble [acyl-carrier protein] (EC 2.3.1.129; UDPNACETYLGLUCOSAMACYLTRANS-RXN)
   no enzyme is linked to this step in the database
2. UDP-3-O-[(3R)-3-hydroxymyristoyl]-N-acetyl-α-D-glucosamine + H2O => UDP-3-O-[(3R)-3-hydroxymyristoyl]-α-D-glucosamine + acetate (EC 3.5.1.108; UDPACYLGLCNACDEACETYL-RXN)
   enzyme: UDP-3-O-acyl-N-acetylglucosamine deacetylase, encoded by CLCG09G011820
3. a (3R)-3-hydroxytetradecanoyl-[acp] + UDP-3-O-[(3R)-3-hydroxymyristoyl]-α-D-glucosamine => UDP-2-N,3-O-bis[(3R)-3-hydroxytetradecanoyl]-α-D-glucosamine + a soluble [acyl-carrier protein] + H+ (EC 2.3.1.191; UDPHYDROXYMYRGLUCOSAMNACETYLTRANS-RXN)
   enzyme: UDP-3-O-(3-hydroxymyristoyl)glucosamine N-acyltransferase, encoded by CLCG01G022220
4. H2O + UDP-2-N,3-O-bis[(3R)-3-hydroxytetradecanoyl]-α-D-glucosamine => 2 H+ + lipid X (E. coli) + UMP (EC 3.6.1.54; LIPIDXSYNTHESIS-RXN)
   no enzyme is linked to this step in the database
5. lipid X (E. coli) + UDP-2-N,3-O-bis[(3R)-3-hydroxytetradecanoyl]-α-D-glucosamine => lipid A disaccharide (E. coli) + UDP + H+ (EC 2.4.1.182; LIPIDADISACCHARIDESYNTH-RXN)
   enzyme: lipid A disaccharide synthase, encoded by CLCG02G018170
6. lipid A disaccharide (E. coli) + ATP => lipid IVA (E. coli) + ADP + H+ (EC 2.7.1.130; TETRAACYLDISACC4KIN-RXN)
   enzyme: tetraacyldisaccharide 4'-kinase, encoded by CLCG09G010880

Genes (4): CLCG09G011820, CLCG01G022220, CLCG02G018170, CLCG09G010880
